One subsystem of EMBL GEMs Halofilum ochraceum XJ16, a genome-scale metabolic model of Halofilum ochraceum XJ16: 19 reactions and 14 genes.
The model file names no subsystems; reactions are grouped by the subsystem or pathway that their identifiers have in BiGG, VMH, KEGG or MetaCyc, so a group may be only a fragment of its pathway.

1. 3-deoxy -D-manno-octulosonic -acid 8-phosphate synthase, EC 2.5.1.55
   D-Arabinose 5-phosphate + H2O + Phosphoenolpyruvate -> 3-Deoxy-D-manno-octulosonate 8-phosphate + Phosphate  (cytosol)
   Genes: WP_070988912.1

2. 3-deoxy-manno-octulosonate-8-phosphatase, EC 3.1.3.45
   H2O + 3-Deoxy-D-manno-octulosonate 8-phosphate -> 3-Deoxy-D-manno-2-octulosonate + Phosphate  (cytosol)
   Genes: WP_067563633.1

3. 3-deoxy-manno-octulosonate cytidylyltransferase, EC 2.7.7.38
   CTP + 3-Deoxy-D-manno-2-octulosonate -> CMP-3-deoxy-D-manno-octulosonate + Diphosphate  (cytosol)
   Genes: WP_070988668.1

4. 3-deoxy-D-manno-octulosonic acid transferase, EC 2.4.99.12
   CMP-3-deoxy-D-manno-octulosonate + 2,3,2'3'-Tetrakis(beta-hydroxymyristoyl)-D-glucosaminyl-1,6-beta-D-glucosamine 1,4'-bisphosphate -> CMP + H+ + KDO-lipid IV(A)  (cytosol)
   Genes: WP_067560828.1

5. 3-deoxy-D-manno-octulosonic acid transferase, EC 2.4.99.13
   CMP-3-deoxy-D-manno-octulosonate + KDO-lipid IV(A) -> CMP + H+ + KDO(2)-lipid IV(A)  (cytosol)
   Genes: WP_067560828.1

6. Endotoxin Synthesis (lauroyl transferase), EC 2.3.1.241
   Dodecanoyl-ACP (n-C12:0ACP) + KDO(2)-lipid IV(A) -> Acyl carrier protein + KDO(2)-lipid IV(A) with laurate  (cytosol)
   Genes: WP_067560830.1

7. UDP-N-acetylglucosamine acyltransferase, EC 2.3.1.129
   (R)-3-Hydroxytetradecanoyl-[acyl-carrier protein] + UDP-N-acetyl-D-glucosamine <-> Acyl carrier protein + UDP-3-O-(3-hydroxytetradecanoyl)-N-acetylglucosamine  (cytosol)
   Genes: WP_067561736.1 or (WP_067561736.1 and WP_070988504.1)

8. UDP-3-O-acetylglucosamine deacetylase, EC 3.5.1.108
   H2O + UDP-3-O-(3-hydroxytetradecanoyl)-N-acetylglucosamine -> Acetate + UDP-3-O-(3-hydroxytetradecanoyl)-D-glucosamine  (cytosol)
   Genes: WP_070987624.1

9. UDP-3-O-(3-hydroxymyristoyl)glucosamine acyltransferase, EC 2.3.1.191
   (R)-3-Hydroxytetradecanoyl-[acyl-carrier protein] + UDP-3-O-(3-hydroxytetradecanoyl)-D-glucosamine -> Acyl carrier protein + H+ + UDP-2,3-bis(3-hydroxytetradecanoyl)glucosamine  (cytosol)
   Genes: WP_067561744.1

10. Lipid A disaccaride synthase, EC 2.4.1.182
   2,3-Bis(3-hydroxytetradecanoyl)-beta-D-glucosaminyl 1-phosphate + UDP-2,3-bis(3-hydroxytetradecanoyl)glucosamine -> H+ + Lipid A Disaccharide + UDP  (cytosol)
   Genes: WP_083330882.1

11. Tetraacyldisaccharide 4'kinase, EC 2.7.1.130
   ATP + Lipid A Disaccharide -> ADP + H+ + 2,3,2'3'-Tetrakis(beta-hydroxymyristoyl)-D-glucosaminyl-1,6-beta-D-glucosamine 1,4'-bisphosphate  (cytosol)
   Genes: WP_083330856.1

12. UDP-sugar hydrolase, EC 3.6.1.54
   H2O + UDP-2,3-bis(3-hydroxytetradecanoyl)glucosamine -> 2 H+ + 2,3-Bis(3-hydroxytetradecanoyl)-beta-D-glucosaminyl 1-phosphate + UMP  (cytosol)
   Genes: WP_070988748.1

13. Endotoxin Synthesis (myristoyl transferase), EC 2.3.1.243
   KDO(2)-lipid IV(A) with laurate + Myristoyl-ACP (n-C14:0ACP) -> Acyl carrier protein + KDO(2)-lipid (A)  (cytosol)
   Genes: WP_070989297.1

14. Lipid A transport via ABC system (periplasm)
   ATP [cytosol] + H2O [cytosol] + KDO(2)-lipid (A) [cytosol] -> ADP [cytosol] + H+ [cytosol] + Phosphate [cytosol] + KDO(2)-lipid (A) [periplasm]
   Genes: WP_070988673.1

15. Lipid A transport via vector (periplasm to extracellular)
   KDO(2)-lipid (A) [periplasm] -> KDO(2)-lipid (A) [extracellular space]

16. Endotoxin Synthesis (palmitoleoyl ACP)
   Cis-hexadec-9-enoyl-[acyl-carrier protein] (n-C16:1) + KDO(2)-lipid IV(A) -> Acyl carrier protein + KDO(2)-lipid IV(A) with palmitoleoyl  (cytosol)
   Genes: WP_067560830.1

17. Endotoxin Synthesis (myristoyl transferase)
   KDO(2)-lipid IV(A) with palmitoleoyl + Myristoyl-ACP (n-C14:0ACP) -> Acyl carrier protein + Cold adapted KDO(2)-lipid (A)  (cytosol)
   Genes: WP_070989297.1

18. Lipid (cold) A transport via ABC system (periplasm)
   ATP [cytosol] + H2O [cytosol] + Cold adapted KDO(2)-lipid (A) [cytosol] -> ADP [cytosol] + H+ [cytosol] + Phosphate [cytosol] + Cold adapted KDO(2)-lipid (A) [periplasm]
   Genes: WP_070988673.1

19. Cold lipid A transport via vector (periplasm to extracellular)
   Cold adapted KDO(2)-lipid (A) [periplasm] -> Cold adapted KDO(2)-lipid (A) [extracellular space]

Subsystem: Lipopolysaccharide Biosynthesis / Recycling